L-proline degradation into L-glutamate in Prauserella muralis

Class: Amino-acid degradation. Proteins placed by automatic annotation (unreviewed entries).

Sub-pathway: L-glutamate from L-proline
Step 1 of 2: proline dehydrogenase (EC 1.5.5.2). Genes: BAY60_02990 (A0A2V4BL72)
  L-proline + a quinone = (S)-1-pyrroline-5-carboxylate + a quinol + H(+) [RHEA:23784]
Step 2 of 2: L-glutamate gamma-semialdehyde dehydrogenase (EC 1.2.1.88). Genes: BAY60_26715 (A0A2V4APL4), BAY60_02985 (A0A2V4BA51)
  L-glutamate 5-semialdehyde + NAD(+) + H2O = L-glutamate + NADH + 2 H(+) [RHEA:30235]
